Nucleotide Salvage Pathway in Sphingomonas koreensis ABOJV
Subsystem of EMBL GEMs Sphingomonas koreensis ABOJV, a genome-scale metabolic model of Sphingomonas koreensis ABOJV. It holds 72 reactions and 41 genes.
The model file names no subsystems; reactions are grouped by the subsystem or pathway that their identifiers have in BiGG, VMH, KEGG or MetaCyc, so a group may be only a fragment of its pathway.

1. Adenosine deaminase, EC 3.5.4.4
   Adenosine + H+ + H2O -> Inosine + Ammonium  (cytosol)
   Genes: BRX40_RS14425

2. Insosine kinase, EC 2.7.1.73
   ATP + Inosine -> ADP + H+ + IMP  (cytosol)

3. Adenylate kinase, EC 2.7.4.3
   AMP + ATP <-> 2 ADP  (cytosol)
   Genes: BRX40_RS17895

4. Adentylate kinase (GTP), EC 2.7.4.4
   AMP + GTP <-> ADP + GDP  (cytosol)
   Genes: BRX40_RS17895

5. Adenylate cyclase, EC 4.6.1.1
   ATP -> CAMP + Diphosphate  (cytosol)

6. 3',5'-cyclic-nucleotide phosphodiesterase, EC 3.1.4.53
   CAMP + H2O -> AMP + H+  (cytosol)
   Genes: BRX40_RS22910 or WP_083629782.1

7. Adenosine kinase, EC 2.7.1.74
   Adenosine + ATP -> ADP + AMP + H+  (cytosol)
   Genes: BRX40_RS17895

8. ADPribose diphosphatase, EC 3.6.1.13
   ADPribose + H2O -> AMP + 2 H+ + Alpha-D-Ribose 5-phosphate  (cytosol)
   Genes: BRX40_RS01845 or BRX40_RS03310 or BRX40_RS08790

9. AMP nucleosidase, EC 3.2.2.4
   AMP + H2O -> Adenine + Alpha-D-Ribose 5-phosphate  (cytosol)
   Genes: BRX40_RS16370

10. Adenine deaminase, EC 3.5.4.2
   Adenine + H+ + H2O -> Hypoxanthine + Ammonium  (cytosol)
   Genes: BRX40_RS06875

11. Hypoxanthine dehydrogenase, EC 1.17.1.4
   H2O + Hypoxanthine + NAD+ -> H+ + NADH + Xanthine  (cytosol)
   Genes: BRX40_RS08575

12. Xanthine dehydrogenase, EC 1.17.1.4
   H2O + NAD+ + Xanthine -> H+ + NADH + Urate  (cytosol)
   Genes: BRX40_RS08575

13. Purine-nucleoside phosphorylase (Deoxyinosine), EC 2.4.2.4
   Deoxyinosine + Phosphate <-> 2-Deoxy-D-ribose 1-phosphate + Hypoxanthine  (cytosol)

14. Deoxyuridine phosphorylase, EC 2.4.2.4
   Deoxyuridine + Phosphate <-> 2-Deoxy-D-ribose 1-phosphate + Uracil  (cytosol)
   Genes: BRX40_RS22815

15. Thymidine phosphorylase, EC 2.4.2.4
   Phosphate + Thymidine <-> 2-Deoxy-D-ribose 1-phosphate + Thymine  (cytosol)
   Genes: BRX40_RS22815

16. Adenine phosphoribosyltransferase, EC 2.4.2.8
   Adenine + 5-Phospho-alpha-D-ribose 1-diphosphate -> AMP + Diphosphate  (cytosol)
   Genes: BRX40_RS20385

17. ATP amine hydrolysis (spontaneous), EC 3.5.4.18
   ATP + H+ + H2O -> ITP + Ammonium  (cytosol)
   Genes: none (spontaneous)

18. Adentylate kinase (ITP)
   AMP + ITP <-> ADP + IDP  (cytosol)
   Genes: BRX40_RS17895

19. Nucleoside triphosphate pyrophosphorylase (itp), EC 3.6.1.8
   H2O + ITP -> H+ + IMP + Diphosphate  (cytosol)
   Genes: rdgB

20. Cytosine deaminase, EC 3.5.4.1
   Cytosine + H+ + H2O -> Ammonium + Uracil  (cytosol)
   Genes: BRX40_RS07890

21. Cytidine deaminase, EC 3.5.4.5
   Cytidine + H+ + H2O -> Ammonium + Uridine  (cytosol)
   Genes: BRX40_RS07580

22. Cytidylate kinase (CMP), EC 2.7.4.25
   ATP + CMP <-> ADP + CDP  (cytosol)
   Genes: cmk or pyrH

23. Nucleoside-diphosphate kinase (ATP:CDP), EC 2.7.4.6
   ATP + CDP <-> ADP + CTP  (cytosol)
   Genes: ndk

24. Nucleoside triphosphate pyrophosphorylase (ctp), EC 3.6.1.8
   CTP + H2O -> CMP + H+ + Diphosphate  (cytosol)
   Genes: mazG or WP_083629772.1

25. Ribonucleoside-diphosphate reductase (CDP), EC 1.17.4.1
   CDP + Reduced thioredoxin -> DCDP + H2O + Oxidized thioredoxin  (cytosol)
   Genes: trxA

26. Cytidylate kinase (dCMP), EC 2.7.4.25
   ATP + DCMP <-> ADP + DCDP  (cytosol)
   Genes: cmk or pyrH

27. Nucleoside-diphosphate kinase (ATP:dCDP), EC 2.7.4.6
   ATP + DCDP <-> ADP + DCTP  (cytosol)
   Genes: ndk

28. DCTP deaminase, EC 3.5.4.13
   DCTP + H+ + H2O -> DUTP + Ammonium  (cytosol)
   Genes: dcd

29. DUTP diphosphatase, EC 3.6.1.23
   DUTP + H2O -> DUMP + H+ + Diphosphate  (cytosol)
   Genes: dut or BRX40_RS08790

30. Thymidylate synthase, EC 2.1.1.45
   DUMP + 5,10-Methylenetetrahydrofolate -> 7,8-Dihydrofolate + DTMP  (cytosol)
   Genes: BRX40_RS00195 or BRX40_RS01215

31. DTMP kinase, EC 2.7.4.9
   ATP + DTMP <-> ADP + DTDP  (cytosol)
   Genes: tmk

32. Nucleoside-diphosphate kinase (ATP:dTDP), EC 2.7.4.6
   ATP + DTDP <-> ADP + DTTP  (cytosol)
   Genes: ndk

33. Nucleoside triphosphate pyrophosphorylase (dttp), EC 3.6.1.19
   DTTP + H2O -> DTMP + H+ + Diphosphate  (cytosol)
   Genes: BRX40_RS08790 or mazG

34. Uridylate kinase (dUMP), EC 2.7.4.9
   ATP + DUMP <-> ADP + DUDP  (cytosol)
   Genes: pyrH

35. Nucleoside-diphosphate kinase (ATP:dUDP), EC 2.7.4.6
   ATP + DUDP <-> ADP + DUTP  (cytosol)
   Genes: ndk

36. Nucleoside triphosphate pyrophosphorylase (dctp), EC 3.6.1.65
   DCTP + H2O -> DCMP + H+ + Diphosphate  (cytosol)
   Genes: BRX40_RS08790 or mazG or WP_083629772.1

37. Deoxyadenosine deaminase, EC 3.5.4.4
   Deoxyadenosine + H+ + H2O -> Deoxyinosine + Ammonium  (cytosol)
   Genes: BRX40_RS14425

38. Deoxycytidine deaminase, EC 3.5.4.5
   Deoxycytidine + H+ + H2O -> Deoxyuridine + Ammonium  (cytosol)
   Genes: BRX40_RS07580

39. Deoxyuridine kinase (ATP:Deoxyuridine), EC 2.7.1.21
   ATP + Deoxyuridine -> ADP + DUMP + H+  (cytosol)
   Genes: BRX40_RS03415

40. Diguanylate cyclase
   2 GTP -> 2 Diphosphate + Cyclic diguanosine monophosphate  (cytosol)
   Genes: ntrX or BRX40_RS02920 or BRX40_RS08715 or BRX40_RS09795 or WP_075152075.1 or BRX40_RS19385 or WP_083629442.1 or BRX40_RS14895 or dgcN

41. GTP amine hydrolysis (spontaneous)
   GTP + H+ + H2O -> Ammonium + XTP  (cytosol)
   Genes: none (spontaneous)

42. Nucleoside triphosphate pyrophosphorylase (xtp), EC 3.6.1.66
   H2O + XTP -> H+ + Diphosphate + Xanthosine 5'-phosphate  (cytosol)
   Genes: rdgB

43. Linear diguanylate phosphodiesterase
   H2O + 5-Phosphoguanylyl(3->5)guanosine -> 2 GMP + H+  (cytosol)

44. Guanylate kinase (GMP:ATP), EC 2.7.4.8
   ATP + GMP <-> ADP + GDP  (cytosol)
   Genes: gmk

45. Nucleoside-diphosphate kinase (ATP:GDP), EC 2.7.4.6
   ATP + GDP <-> ADP + GTP  (cytosol)
   Genes: ndk

46. Nucleoside-diphosphate kinase (ATP:UDP), EC 2.7.4.6
   ATP + UDP <-> ADP + UTP  (cytosol)
   Genes: ndk

47. Nucleoside triphosphate pyrophosphorylase (utp), EC 3.6.1.8
   H2O + UTP -> H+ + Diphosphate + UMP  (cytosol)
   Genes: mazG

48. UMP kinase, EC 2.7.4.4
   ATP + UMP <-> ADP + UDP  (cytosol)
   Genes: cmk or pyrH

49. Nicotinate-nucleotide adenylyltransferase, EC 2.7.7.18
   ATP + H+ + Nicotinate D-ribonucleotide <-> Deamino-NAD+ + Diphosphate  (cytosol)
   Genes: WP_075150860.1

50. 5'-nucleotidase (XMP), EC 3.1.3.5
   H2O + Xanthosine 5'-phosphate -> Phosphate + Xanthosine  (periplasm)
   Genes: BRX40_RS08750

51. 5'-nucleotidase (IMP), EC 3.1.3.5
   H2O + IMP -> Inosine + Phosphate  (periplasm)
   Genes: BRX40_RS08750

52. 5'-nucleotidase (UMP), EC 3.1.3.5
   H2O + UMP -> Phosphate + Uridine  (periplasm)
   Genes: BRX40_RS08750

53. 5'-nucleotidase (dCMP), EC 3.1.3.89
   DCMP + H2O -> Deoxycytidine + Phosphate  (periplasm)
   Genes: BRX40_RS08750

54. 5'-nucleotidase (CMP), EC 3.1.3.91
   CMP + H2O -> Cytidine + Phosphate  (periplasm)
   Genes: BRX40_RS08750

55. 5'-nucleotidase (dTMP), EC 3.1.3.89
   DTMP + H2O -> Phosphate + Thymidine  (periplasm)
   Genes: BRX40_RS08750

56. 5'-nucleotidase (dAMP), EC 3.1.3.89
   DAMP + H2O -> Deoxyadenosine + Phosphate  (periplasm)
   Genes: BRX40_RS08750

57. 5'-nucleotidase (AMP), EC 3.1.3.5
   AMP + H2O -> Adenosine + Phosphate  (periplasm)
   Genes: BRX40_RS08750

58. 5'-nucleotidase (dGMP), EC 3.1.3.89
   DGMP + H2O -> Deoxyguanosine + Phosphate  (periplasm)
   Genes: BRX40_RS08750

59. 5'-nucleotidase (GMP), EC 3.1.3.5
   GMP + H2O -> Guanosine + Phosphate  (periplasm)
   Genes: BRX40_RS08750

60. Nucleoside triphosphate pyrophosphorylase (gtp), EC 3.6.1.8
   GTP + H2O -> GMP + H+ + Diphosphate  (cytosol)
   Genes: mazG or WP_083629772.1

61. Nucleoside triphosphate pyrophosphorylase (atp), EC 3.6.1.8
   ATP + H2O -> AMP + H+ + Diphosphate  (cytosol)
   Genes: mazG

62. Ribonucleoside-diphosphate reductase (ADP), EC 1.17.4.1
   ADP + Reduced thioredoxin -> DADP + H2O + Oxidized thioredoxin  (cytosol)
   Genes: trxA

63. Deoxyadenylate kinase, EC 2.7.4.3
   ATP + DAMP <-> ADP + DADP  (cytosol)
   Genes: BRX40_RS17895 or BRX40_RS07510

64. Nucleoside-diphosphate kinase (ATP:dADP), EC 2.7.4.6
   ATP + DADP <-> ADP + DATP  (cytosol)
   Genes: ndk

65. Nucleoside triphosphate pyrophosphorylase (datp), EC 3.6.1.19
   DATP + H2O -> DAMP + H+ + Diphosphate  (cytosol)
   Genes: mazG

66. Ribonucleoside-diphosphate reductase (GDP), EC 1.17.4.1
   GDP + Reduced thioredoxin -> DGDP + H2O + Oxidized thioredoxin  (cytosol)
   Genes: trxA

67. Deoxyguanylate kinase (dGMP:ATP), EC 2.7.4.8
   ATP + DGMP <-> ADP + DGDP  (cytosol)
   Genes: gmk

68. Nucleoside-diphosphate kinase (ATP:dGDP), EC 2.7.4.6
   ATP + DGDP <-> ADP + DGTP  (cytosol)
   Genes: ndk

69. Nucleoside triphosphate pyrophosphorylase (dgtp), EC 3.6.1.19
   DGTP + H2O -> DGMP + H+ + Diphosphate  (cytosol)
   Genes: mazG or WP_083629772.1

70. Nucleoside triphosphate tripolyhydrolase, EC 3.1.5.1
   DGTP + H2O -> Deoxyguanosine + Inorganic triphosphate  (cytosol)
   Genes: BRX40_RS19140

71. Ribonucleoside-diphosphate reductase (UDP), EC 1.17.4.1
   Reduced thioredoxin + UDP -> DUDP + H2O + Oxidized thioredoxin  (cytosol)
   Genes: trxA

72. Thymidine kinase (ATP:thymidine), EC 2.7.1.21
   ATP + Thymidine -> ADP + DTMP + H+  (cytosol)
   Genes: BRX40_RS03415

Genes: BRX40_RS14425, BRX40_RS06875, BRX40_RS17895, BRX40_RS01845, BRX40_RS03310, BRX40_RS08790, BRX40_RS20385, BRX40_RS16370, BRX40_RS07890, BRX40_RS07580, cmk, pyrH, BRX40_RS07510, dcd, gmk, ntrX, BRX40_RS02920, BRX40_RS08715, BRX40_RS09795, WP_075152075.1, BRX40_RS19385, WP_083629442.1, BRX40_RS14895, dgcN, tmk, BRX40_RS03415, BRX40_RS22815, dut, BRX40_RS08575, ndk, WP_075150860.1, BRX40_RS08750, mazG, WP_083629772.1, rdgB, BRX40_RS19140, BRX40_RS22910, WP_083629782.1, trxA, BRX40_RS00195, BRX40_RS01215